MapMan bin: Cell division > DNA replication > organelle machinery > single-stranded DNA (ssDNA) maintenance > ssDNA-binding protein (OSB)
Species: Arabidopsis thaliana
Database: MapMan bin assignment (MapMan store resource 532)
Identifier: 13.1.6.5.2
Parent bin: Cell division > DNA replication > organelle machinery > single-stranded DNA (ssDNA) maintenance

Genes assigned to this bin (4):
OSB1 OSB3 OSB4 PTAC9
